AGORA2 Shewanella woodyi ATCC 51908: Thiamine metabolism
Organism: Shewanella woodyi ATCC 51908
7 reactions and 7 genes.

1. 4-amino-5-hydroxymethyl-2-methylpyrimidine synthetase
   5-amino-1-(5-phospho-D-ribosyl)imidazole + Water => 4-Amino-5-hydroxymethyl-2-methylpyrimidine + glycolaldehyde + 0.5 O2 + hydrogenphosphate  (cytosol)
   Genes: Shewanella_woodyi_ATCC_51908__.RAST.CDS.2746

2. hydroxymethylpyrimidine kinase (ATP), EC 2.7.1.49
   4-Amino-5-hydroxymethyl-2-methylpyrimidine + ATP => 4-Amino-2-methyl-5-phosphomethylpyrimidine + ADP + proton  (cytosol)
   Genes: Shewanella_woodyi_ATCC_51908__.RAST.CDS.2745

3. phosphomethylpyrimidine kinase, EC 2.7.4.7
   4-Amino-2-methyl-5-phosphomethylpyrimidine + ATP => 2-Methyl-4-amino-5-hydroxymethylpyrimidine diphosphate + ADP  (cytosol)
   Genes: Shewanella_woodyi_ATCC_51908__.RAST.CDS.2745

4. thiamine-phosphate diphosphorylase, EC 2.5.1.3
   2-Methyl-4-amino-5-hydroxymethylpyrimidine diphosphate + 4-Methyl-5-(2-phosphoethyl)-thiazole + proton => Diphosphate + Thiamin monophosphate  (cytosol)
   Genes: Shewanella_woodyi_ATCC_51908__.RAST.CDS.2745

5. thiamine-phosphate kinase, EC 2.7.4.16
   ATP + Thiamin monophosphate => ADP + Thiamine diphosphate  (cytosol)
   Genes: Shewanella_woodyi_ATCC_51908__.RAST.CDS.1480

6. 4-amino-2-methyl-5-phosphomethylpyrimidine synthetase
   5-amino-1-(5-phospho-D-ribosyl)imidazole + Water + Nicotinamide adenine dinucleotide => 4-Amino-2-methyl-5-phosphomethylpyrimidine + 2 Formate + 3 proton + Nicotinamide adenine dinucleotide - reduced  (cytosol)

7. thiazole phosphate synthesis
   ATP + L-cysteine + 1-deoxy-D-xylulose 5-phosphate + L-tyrosine => 4-Hydroxy-benzyl alcohol + 4-Methyl-5-(2-phosphoethyl)-thiazole + L-alanine + AMP + Carbon dioxide + Water + proton + Diphosphate  (cytosol)
   Genes: Shewanella_woodyi_ATCC_51908__.RAST.CDS.2744 and unknown gene and Shewanella_woodyi_ATCC_51908__.RAST.CDS.2742 and Shewanella_woodyi_ATCC_51908__.RAST.CDS.2743 and unknown gene and Shewanella_woodyi_ATCC_51908__.RAST.CDS.604

Genes: Shewanella_woodyi_ATCC_51908__.RAST.CDS.2746, Shewanella_woodyi_ATCC_51908__.RAST.CDS.2745, Shewanella_woodyi_ATCC_51908__.RAST.CDS.2744, Shewanella_woodyi_ATCC_51908__.RAST.CDS.2742, Shewanella_woodyi_ATCC_51908__.RAST.CDS.2743, Shewanella_woodyi_ATCC_51908__.RAST.CDS.604, Shewanella_woodyi_ATCC_51908__.RAST.CDS.1480